Organism: Fluviicola taffensis DSM 16823, genome GCF_000194605.1 (Bacteroidota); 7 of 12 orthologous groups of one pathway present.

- ribA, GTP cyclohydrolase II (COG0807; EC 3.5.4.25): FLUTA_RS17295 (WP_013688199.1, 404 aa)
- RibD1, Diaminohydroxyphosphoribosylaminopyrimidine deaminase (COG0117; EC 3.5.4.26): FLUTA_RS16585 (WP_013688057.1, 347 aa)
- RibD2, 5-amino-6-(5-phosphoribosylamino)uracil reductase (COG1985; EC 1.1.1.193): FLUTA_RS16585 (WP_013688057.1, 347 aa)
- RibB, 3,4-dihydroxy-2-butanone 4-phosphate synthase (COG0108; EC 4.1.99.12): FLUTA_RS17295 (WP_013688199.1, 404 aa)
- RibE, 6,7-dimethyl-8-ribityllumazine synthase (COG0054; EC 2.5.1.78): FLUTA_RS00060 (WP_013684798.1, 163 aa)
- RibC, Riboflavin synthase (COG0307; EC 2.5.1.9): FLUTA_RS08660 (WP_013686488.1, 195 aa)
- RibF1, FAD synthase (COG0196; EC 2.7.7.2): FLUTA_RS10475 (WP_013686849.1, 312 aa)
Not found in this genome: gch3 (COG2429), ArfB (COG1402), RibCA (COG1731), RifK (COG1339), RibL (COG0615)

Pathway or system: Riboflavin/FAD biosynthesis.
